EMBL GEMs Paenibacillus dendritiformis C454: Inorganic Ion Transport and Metabolism
Organism: Paenibacillus dendritiformis C454
27 reactions and 17 genes.
The model file names no subsystems; reactions are grouped by the subsystem or pathway that their identifiers have in BiGG, VMH, KEGG or MetaCyc, so a group may be only a fragment of its pathway.

1. Calcium (Ca+2) transport out via proton antiport (periplasm) (CA2t3pp)
   Calcium [cytosol] + H+ [periplasm] -> H+ [cytosol] + Calcium [periplasm]
   Genes: WP_006680018.1

2. Chloride transport out via proton antiport (2:1) (periplasm) (CLt3_2pp)
   H+ [cytosol] + 2 Chloride [periplasm] -> 2 Chloride [cytosol] + H+ [periplasm]

3. Cobalt (Co+2) ABC transporter (periplasm) (COBALT2abcpp)
   ATP [cytosol] + Co2+ [cytosol] + H2O [cytosol] -> ADP [cytosol] + H+ [cytosol] + Phosphate [cytosol] + Co2+ [periplasm]
   Genes: WP_006677661.1 or WP_006677829.1

4. Cobalt (Co+2) transport out via proton antiport (periplasm) (COBALT2t3pp)
   Co2+ [cytosol] + H+ [periplasm] -> H+ [cytosol] + Co2+ [periplasm]
   Genes: WP_040731678.1

5. Enterochelin transport (secretion periplasm) (FEENTERtex)
   Enterochelin [periplasm] + H+ [periplasm] -> H+ [cytosol] + Enterochelin [extracellular space]

6. Mercury (Hg+2) ABC transporter (periplasm) (HG2abcpp)
   ATP [cytosol] + H2O [cytosol] + Hg2+ [cytosol] -> ADP [cytosol] + H+ [cytosol] + Phosphate [cytosol] + Hg2+ [periplasm]
   Genes: WP_006677829.1

7. Mercury (Hg+2) transport out via proton antiport (periplasm) (HG2t3pp)
   Hg2+ [cytosol] + H+ [periplasm] -> H+ [cytosol] + Hg2+ [periplasm]
   Genes: WP_040731678.1

8. Magnesium (Mg+2) ABC transporter (ubtake, periplasm) (MG2uabcpp), EC 3.6.3.2
   ATP [cytosol] + H2O [cytosol] + Magnesium [periplasm] -> ADP [cytosol] + H+ [cytosol] + Magnesium [cytosol] + Phosphate [cytosol]
   Genes: WP_006676024.1 or WP_006676831.1 or WP_006677380.1 or WP_006678123.1

9. Manganese (Mn+2) transport out via proton antiport (periplasm) (MN2t3pp)
   Mn2+ [cytosol] + H+ [periplasm] -> H+ [cytosol] + Mn2+ [periplasm]
   Genes: WP_040731678.1

10. Molybdate transport via ABC system (periplasm) (MOBDabcpp), EC 3.6.3.29
   ATP [cytosol] + H2O [cytosol] + Molybdate [periplasm] -> ADP [cytosol] + H+ [cytosol] + Molybdate [cytosol] + Phosphate [cytosol]
   Genes: WP_006677756.1 and WP_006677757.1 and WP_006677758.1 and WP_006678487.1

11. Nitrious oxide transport (diffusion) (N2Otpp)
   Nitrous oxide [periplasm] <-> Nitrous oxide [cytosol]
   Genes: none (spontaneous)

12. Ammonia reversible transport (periplasm) (NH4tpp)
   Ammonium [periplasm] <-> Ammonium [cytosol]
   Genes: none (spontaneous)

13. Nitrite transport in via proton symport, reversible (periplasm) (NO2t2rpp)
   H+ [periplasm] + Nitrite [periplasm] <-> H+ [cytosol] + Nitrite [cytosol]
   Genes: WP_006675971.1

14. Sulfate transport via ABC system (periplasm) (SULabcpp), EC 3.6.3.25
   ATP [cytosol] + H2O [cytosol] + Sulfate [periplasm] -> ADP [cytosol] + H+ [cytosol] + Phosphate [cytosol] + Sulfate [cytosol]
   Genes: (WP_006677756.1 and WP_006677757.1 and WP_006677758.1 and WP_006678487.1) or (WP_006678486.1 and WP_006678487.1 and WP_006678488.1 and WP_006678489.1)

15. Thiosulfate transport via ABC system (periplasm) (TSULabcpp), EC 3.6.3.25
   ATP [cytosol] + H2O [cytosol] + Thiosulfate [periplasm] -> ADP [cytosol] + H+ [cytosol] + Phosphate [cytosol] + Thiosulfate [cytosol]
   Genes: WP_006677756.1 and WP_006677757.1 and WP_006677758.1 and WP_006678487.1

16. Zinc (Zn+2) ABC transporter, efflux (periplasm) (ZN2abcpp), EC 3.6.3.5
   ATP [cytosol] + H2O [cytosol] + Zinc [cytosol] -> ADP [cytosol] + H+ [cytosol] + Phosphate [cytosol] + Zinc [periplasm]
   Genes: WP_006677829.1

17. Zinc (Zn+2) transport out via proton antiport (periplasm) (ZN2t3pp)
   Zinc [cytosol] + H+ [periplasm] -> H+ [cytosol] + Zinc [periplasm]
   Genes: WP_040731678.1

18. Cadmium (Cd+2) ABC transporter (periplasm) (CD2abcpp), EC 3.6.3.46
   ATP [cytosol] + Cadmium [cytosol] + H2O [cytosol] -> ADP [cytosol] + H+ [cytosol] + Phosphate [cytosol] + Cadmium [periplasm]
   Genes: WP_006677829.1

19. Cadmium (+2) transport in via permease (no H+) (CD2tpp)
   Cadmium [periplasm] -> Cadmium [cytosol]

20. Cadmium (Cd+2) transport out via proton antiport (periplasm) (CD2t3pp)
   Cadmium [cytosol] + H+ [periplasm] -> H+ [cytosol] + Cadmium [periplasm]
   Genes: WP_040731678.1

21. Copper (Cu+2) ABC transporter (periplasm) (CU2abcpp), EC 3.6.3.4
   ATP [cytosol] + Cu2+ [cytosol] + H2O [cytosol] -> ADP [cytosol] + H+ [cytosol] + Phosphate [cytosol] + Cu2+ [periplasm]
   Genes: WP_006677829.1

22. Copper transport in via permease (no H+) (CU2tpp)
   Cu2+ [periplasm] -> Cu2+ [cytosol]

23. Iron (II) transport via ABC system (periplasm) (FE2abcpp)
   ATP [cytosol] + H2O [cytosol] + Fe2+ [periplasm] -> ADP [cytosol] + Fe2+ [cytosol] + H+ [cytosol] + Phosphate [cytosol]
   Genes: WP_083835649.1

24. Iron (Fe+2) transport out via proton antiport (periplasm) (FE2t3pp)
   Fe2+ [cytosol] + H+ [periplasm] -> H+ [cytosol] + Fe2+ [periplasm]
   Genes: WP_040731678.1

25. Nickle (Ni+2) ABC transporter (periplasm) (NI2abcpp), EC 3.6.3.24
   ATP [cytosol] + H2O [cytosol] + Nickel [cytosol] -> ADP [cytosol] + H+ [cytosol] + Phosphate [cytosol] + Nickel [periplasm]
   Genes: WP_006677829.1

26. Nickel transport via ABC system (uptake, periplasm) (NI2uabcpp), EC 3.6.3.24
   ATP [cytosol] + H2O [cytosol] + Nickel [periplasm] -> ADP [cytosol] + H+ [cytosol] + Nickel [cytosol] + Phosphate [cytosol]
   Genes: WP_006677380.1

27. Nickle (Ni+2) transport out via proton antiport (periplasm) (NI2t3pp)
   Nickel [cytosol] + H+ [periplasm] -> H+ [cytosol] + Nickel [periplasm]
   Genes: WP_040731678.1